Organism: Physcomitrium patens
Source: MapMan bin assignment (PLAZA 5.0)

Genes assigned to this bin (3):
- LOC112281779 (putative E3 ubiquitin-protein ligase BAH1-like)
- LOC112290519 (putative E3 ubiquitin-protein ligase BAH1-like 1)
- Pp3c26_11740

MapMan bin: Nutrient uptake > phosphorus assimilation > phosphate homeostasis > E3 ubiquitin ligase (NLA)
Identifier: 25.3.3.2
Parent bin: Nutrient uptake > phosphorus assimilation > phosphate homeostasis
